Lipoprotein biosynthesis (signal peptide cleavage) in Oryzisolibacter propanilivorax

Class: Protein modification. Proteins placed by automatic annotation (unreviewed entries).

Other members. Genes: lspA (SAMN05428957_106254, A0A1G9TQ99)
